Secondary metabolism > terpenoids > mevalonate pathway
Physcomitrium patens, MapMan bin assignment (MapMan store resource 542)

Identifier: 9.1.1
Parent bin: Secondary metabolism > terpenoids
Child terms with annotated genes: Secondary metabolism > terpenoids > mevalonate pathway > acetyl-CoA C-acyltransferase (4); Secondary metabolism > terpenoids > mevalonate pathway > 3-hydroxy-3-methylglutaryl-CoA synthase (2); Secondary metabolism > terpenoids > mevalonate pathway > 3-hydroxy-3-methylglutaryl-CoA reductase (3); Secondary metabolism > terpenoids > mevalonate pathway > mevalonate kinase (1); Secondary metabolism > terpenoids > mevalonate pathway > phosphomevalonate kinase (1); Secondary metabolism > terpenoids > mevalonate pathway > mevalonate diphosphate decarboxylase (2); Secondary metabolism > terpenoids > mevalonate pathway > isopentenyl diphosphate isomerase (1)

Secondary metabolism > terpenoids > mevalonate pathway > acetyl-CoA C-acyltransferase (4):
- pp3c4_2260v3.1
- pp3c7_23680v3.1
- pp3s30_770v3.1
- pp3s34_290v3.1

Secondary metabolism > terpenoids > mevalonate pathway > 3-hydroxy-3-methylglutaryl-CoA synthase (2):
- pp3c6_5280v3.1
- pp3c5_26660v3.1

Secondary metabolism > terpenoids > mevalonate pathway > 3-hydroxy-3-methylglutaryl-CoA reductase (3):
- pp3c1_10000v3.1
- pp3c2_37900v3.1
- pp3c11_8620v3.1

Secondary metabolism > terpenoids > mevalonate pathway > mevalonate kinase (1):
- pp3c22_490v3.1

Secondary metabolism > terpenoids > mevalonate pathway > phosphomevalonate kinase (1):
- pp3c6_2460v3.1

Secondary metabolism > terpenoids > mevalonate pathway > mevalonate diphosphate decarboxylase (2):
pp3c5_15100v3.1, pp3c6_12700v3.1

Secondary metabolism > terpenoids > mevalonate pathway > isopentenyl diphosphate isomerase (1):
pp3c1_33430v3.1
